MapMan bin: Amino acid metabolism > biosynthesis > aspartate family > aspartate-derived amino acids > aspartate kinase
Species: Vaccinium macrocarpon
Database: MapMan bin assignment (PLAZA 5.0)
Identifier: 4.1.2.2.1
Parent bin: Amino acid metabolism > biosynthesis > aspartate family > aspartate-derived amino acids

Genes assigned to this bin (2):
- vmacro01026
- vmacro18376
